Organism: Triticum aestivum
Source: PlantRegMap (part 2 of 2)

Genes with the motif in their promoter, continued:
Traes_5DS_286CDF1FE1, Traes_1AL_3C7BC48C5, Traes_3DL_B54482EB9, Traes_4DL_25E90F954, TRAES3BF060500010CFD_TG, EPlTAEG00000004167, Traes_4AS_74EE1FD0E, Traes_6BL_4A953D287, TRAES3BF075800110CFD_g, Traes_5DL_462BFDCC5, Traes_1AL_C407541EB, Traes_7AS_87F396D76, Traes_7AS_BB6A2C031, TRAES3BF032000060CFD_g, Traes_2DL_24AC58D40, Traes_4AL_65E56F6F9, Traes_2BL_270996F92, Traes_6DL_36006E6FD, Traes_7AL_877EDBA8B, Traes_7DS_485E7E61C, Traes_6BS_7388DE5F9, Traes_2AL_861264C52, Traes_6DS_9BBDCC9F7, Traes_6DL_A5CBE67C5, Traes_1AL_B3C4E79BC,
Traes_3AS_A964D5D50, EPlTAEG00000007916, Traes_4AL_27F2F1DB0, Traes_2BL_8F0394CFD, TRAES3BF042800100CFD_g, Traes_4BS_CEC2BA6E9, Traes_7DL_E70F7D52C, Traes_2BS_221659629, Traes_4DL_72566DB8B, Traes_3DS_65BBFA5B9, EPlTAEG00000001100, Traes_5BL_6F2D345E2, Traes_6BS_562BA5C37, TRAES3BF173100030CFD_NCG, Traes_5BL_C05A786BB, Traes_1BL_5AD7A51E2, Traes_3B_77C6EE076, Traes_5DS_7070A1561, TRAES3BF089000240CFD_g, Traes_5BL_51A6B8FA2, Traes_2DL_0B8CC2FE7, TRAES3BF128400010CFD_g, Traes_6DL_F014674D8, Traes_1BL_D52E054AF, Traes_5BL_588743D55,
Traes_5DL_B69423A67, Traes_2DL_54D11D5E7, Traes_2BS_4335A70C9, Traes_6DL_31EE00985, EPlTAEG00000006039, Traes_6DS_DDBD7E4E12, Traes_6BS_9B80698D3, EPlTAEG00000007705, Traes_6AL_D9F398420, Traes_5AL_3AD3D4BCE, Traes_6DL_F11C3C833, Traes_7BS_8FE5A885D, Traes_5BL_2BADE5845, Traes_5BL_06912B45B, Traes_7DS_7F7306A7B, Traes_6AS_05374C134, Traes_4AL_A1BEA87AB, Traes_5BL_F24FCFA121, TRAES3BF173100020CFD_NCG, EPlTAEG00000009538, Traes_6BL_3DFFABABA, Traes_4DL_66E2307871, Traes_6BS_58C51B7EF, Traes_3DL_D03A43799, Traes_2AL_4C5C19AD8,
Traes_2DL_DF147C00C, Traes_1BL_92D564942, EPlTAEG00000006650, Traes_1AL_018165ED5, TRAES3BF173100040CFD_NCG, Traes_7BL_EDF9ECD98, Traes_6DL_96A65AD5E, Traes_2DS_77EE9D5CB, Traes_4DL_17E425D64, Traes_1DS_3F816B920, Traes_5DL_2C0C05FEF, Traes_6DL_CED16EE7A, TRAES3BF005700010CFD_g, Traes_5BL_EE25CD53E, EPlTAEG00000000592, Traes_5AL_F9DED2BA3, TRAES3BF105800050CFD_g, TRAES3BF057900070CFD_g, Traes_5AL_A812709F2, Traes_2DL_07C68D56E, Traes_4AS_4D1643E73, Traes_6DL_9E56AAB16, Traes_2DL_1827C450E, Traes_7BL_8095B66EC, Traes_4AL_17EF01185,
Traes_7AS_9D08DB635, EPlTAEG00000004986, EPlTAEG00000006895, EPlTAEG00000008077, Traes_3DL_2391180B3, Traes_1AS_BC9714E23, Traes_4BL_31CA6CB0E, Traes_5BL_0FD7BC6D5, Traes_6BL_D93192C47, Traes_7BS_01E402C75, Traes_4DL_441EC23DF, TRAES3BF007400110CFD_g, Traes_4AS_5723F1A34, Traes_6DL_237C26703, Traes_7DL_A3D997FE7, Traes_4BS_F92834B31, Traes_1DS_6DC9F7B79, Traes_6AL_50F1E1AF4, Traes_2AL_351407EFF, Traes_2DL_7BC5B0B73, TRAES3BF178700010CFD_g, Traes_5BL_B3C05BE6C, TRAES3BF136600030CFD_g, Traes_1DS_98898BC2C, TRAES3BF105700020CFD_g,
Traes_4AL_096D26391, Traes_6BL_CE3B6BEE3, Traes_5BL_A652A05E4, Traes_7AS_1D2C0AF97, Traes_7AL_DF5F14B2B, Traes_3DS_247C1C4CC, Traes_1AL_DEDA1D8A6, Traes_6DL_13703732A, Traes_1DL_AFFDA6B8B, Traes_3DS_5DFD7A0C1, Traes_1AS_CED16EE7A, Traes_5DL_0536EE4FC, Traes_1DS_258FBCF88, Traes_2AL_8DD8BB7C1, Traes_1BL_4E28629F0, Traes_2BL_8CD42B820, Traes_1BL_9994DD10C, Traes_7AL_EFD897AFC, Traes_4BL_64CA7E17F, Traes_5BL_AFA307DC5, Traes_4BS_9C961FCEA, TRAES3BF089200070CFD_g, Traes_3DL_134AA2E39, EPlTAEG00000003361, Traes_2DL_1C4C67BC8,
Traes_5BL_8818A51EC, Traes_7AL_57449DF04, Traes_4AL_882773537, Traes_5BL_6216A6108, Traes_2BL_17BBD9B5C1, EPlTAEG00000004331, Traes_1BL_44E6E1416, Traes_5DL_3F8FEE19A, Traes_6AL_E35C8085A1, TRAES3BF273300090CFD_g, TRAES3BF106900010CFD_g, Traes_2BL_216652F6B, Traes_3DS_FFF91919F, TRAES3BF018200030CFD_g, TRAES3BF043500030CFD_g, Traes_4BS_1BA2AF777, Traes_1DL_82A5B3AB4, Traes_2AS_20F68A948, EPlTAEG00000004630, Traes_5DL_C044CD644, Traes_6AS_E1707A5FA, Traes_4AL_605AA0D35, EPlTAEG00000001547, TRAES3BF063800010CFD_g, Traes_6AL_CED16EE7A,
Traes_2BS_DB84FD07D, Traes_2DS_E72225729, Traes_7DL_887D420B3, Traes_4DS_2EC04885C, TRAES3BF060600150CFD_g, Traes_5AL_429377A2A, Traes_2AL_6044C87E2, Traes_6AS_EB590F732, Traes_2DL_71EEB706A, Traes_7AS_B6ADF4159, Traes_7AS_FCA03D0CB, Traes_4BS_760023A83, EPlTAEG00000003118, TRAES3BF082500040CFD_g, Traes_6DS_7C4DB9972, TRAES3BF065400050CFD_g, Traes_5DL_6CEB3F3BB, EPlTAEG00000008176, Traes_7DL_F18E38207, Traes_2BS_8559BD0B6, Traes_6BS_5750B6593, Traes_4BS_691474F5B, TRAES3BF042500010CFD_g, Traes_4AL_AF98E785A, Traes_4BS_F1FB19FF9,
Traes_5AL_3BDFF976D, Traes_2BL_D9F91A381, Traes_2BS_77C20E8B4, Traes_2AL_3C8EB4701, EPlTAEG00000001195, Traes_6AL_FDD9C080B, TRAES3BF012800030CFD_g, Traes_2AL_75AAEE208, Traes_6DL_90C88ED81, Traes_1BS_8BD3F7097, Traes_4AS_2F8511C12, TRAES3BF024600020CFD_g, Traes_1BL_6F279DDC1, Traes_4AS_7D3EEB3A7, Traes_2BL_C6F8E6E00, Traes_1BL_880809A451, Traes_5BL_0D6ABC328, EPlTAEG00000009589, Traes_6BL_89504768F, Traes_2BL_C81906977, TRAES3BF035900080CFD_g, EPlTAEG00000003334, Traes_5BL_B0E6CD0751, Traes_4AS_BEE2DCB1B, Traes_5BL_D37E492C8,
Traes_5DS_3C0D10B64, Traes_4BL_500413775, Traes_5BL_F5F1C8386, Traes_5BL_654EC9CB5, TRAES3BF043600050CFD_g, Traes_6BS_19784BBEF, Traes_2AL_A53F5D5BC, Traes_7AL_AA28D70BF, Traes_5DL_81E60E235, TRAES3BF043500040CFD_g, Traes_1AL_A3A29B974, Traes_7AL_5E0DD589E, TRAES3BF061800020CFD_g, Traes_7DS_AFD45A1BD, Traes_5AL_BDEA0E355, Traes_5BL_3E60DDEA1, Traes_2BL_62B18949F, Traes_6BL_41FE810E6, Traes_7DL_EAE228B06, EPlTAEG00000008265, Traes_2AS_372AE3167, Traes_5BL_3882BC657, Traes_5BS_280DD47B9, Traes_6AL_E52BF2787, TRAES3BF089300060CFD_g,
Traes_2DL_4B466C656, Traes_5BS_46788BF6E, Traes_4DL_28A7E8B08, Traes_2BS_1799F829C, Traes_4BL_FD0D3B74A, Traes_5BL_4D65B66E2, EPlTAEG00000004194, TRAES3BF265900020CFD_g, Traes_7BS_FD09F04FA, Traes_5BS_80C46D9C4, TRAES3BF007300300CFD_g, Traes_7AS_4AC3F49A7, Traes_4AL_23F5325B3, TRAES3BF052500040CFD_g, Traes_5DL_9C4EA29FC, Traes_5DL_176D71CC5, Traes_2AL_05FE406AF1, Traes_1BL_ACC9DDA86, Traes_2BL_2D4F1DB93, TRAES3BF046300040CFD_g, Traes_6AS_982D1FE34, Traes_5AL_D05BE87FD, Traes_6AL_EA44363F1, EPlTAEG00000009654, Traes_3DS_FF5931887,
Traes_2BL_B51F2BBE0, TRAES3BF128500120CFD_g, TRAES3BF134000010CFD_g, Traes_5BL_8BE382FE3, Traes_2AL_24DD39CBA, Traes_4AL_CED16EE7A, Traes_5BL_201268B6D, TRAES3BF273600010CFD_g, Traes_7BL_28318368B, Traes_7DL_E5A561DC3, TRAES3BF026200130CFD_g, Traes_2BL_83CBA1167, Traes_1AS_CED16EE7A1, Traes_6BL_882745936, Traes_4BS_829218458, Traes_5DL_39B174FCC, Traes_7DS_F61639C57, Traes_2AL_30C96B5F1, EPlTAEG00000006894, TRAES3BF075200030CFD_g, Traes_6AL_E35C8085A, Traes_1DL_33A487FF6, TRAES3BF115600110CFD_TG, Traes_3DL_09A7FF7E3, Traes_4BL_934FB6A55,
Traes_3AS_13C53D119, Traes_7DL_1ED6863DA, Traes_5AL_4DBD1CB43, Traes_5DS_A0D62F2C4, TRAES3BF156000040CFD_g, TRAES3BF052500010CFD_g, Traes_5AL_272CF523B, Traes_2AL_8958B17FF, Traes_1DL_0D7B55EF1, Traes_1DS_B664B901C, Traes_2BL_17BBD9B5C2, TRAES3BF027500020CFD_g, Traes_2AL_E6ACD9F9B, Traes_6DL_7E7208AB6, Traes_5BL_E3B4CA318, Traes_6BS_4422D6A50, Traes_1AL_15E99335E, Traes_4AL_D2AF44C78, Traes_5BL_4FF2C7B941, Traes_5AL_727090B1F, Traes_2AL_839C94CA3, Traes_4AL_4C64FD46E, Traes_6DS_6ECD63B95, Traes_1AL_C54DD97DE, Traes_2BS_160BF43AA,
Traes_4AL_738F04192, Traes_2AL_9D5F79DE4, Traes_7BL_D1D5EF198, Traes_5DS_2A5895789, EPlTAEG00000000745, EPlTAEG00000000909, Traes_2AS_3A4166DAF, Traes_2AS_7922F879A, Traes_3DS_1E9EF5914, Traes_2DL_A05F79AA8, Traes_5BL_BE00B2882, Traes_2DS_E787AA7EF, Traes_6DL_62765D9CD, Traes_5DL_829CB301E, Traes_1BL_6F4AB886C, Traes_2BL_301EE0DC7, Traes_2BL_78014DF6E, Traes_4DS_A4C6E51AC, Traes_6DL_B78A92435, Traes_2BL_9113AEA63, Traes_4DL_64FE66D93, Traes_5DS_A3353054E, Traes_2BS_06B145442, EPlTAEG00000010170, EPlTAEG00000002581,
TRAES3BF041300080CFD_g, Traes_5AL_99840D720, Traes_6AL_EF0BCD705, Traes_2DL_F1CC5BD18, EPlTAEG00000002169, Traes_4AS_FFBB7FADF, Traes_7DS_4665A4193, Traes_3AS_A75911EDA, Traes_6BL_E080255E9, Traes_5AL_6F523B4281, Traes_7DL_E87B15560, Traes_1BS_D8BFAA83B, Traes_6AL_C7B37DD8A, Traes_2BL_BE05F3E19, TRAES3BF014100040CFD_g, EPlTAEG00000002999, Traes_4DL_834EFB9EF, Traes_5BL_CD8F553BA, Traes_7BL_AD1C9F218, Traes_1DL_EA9B70CDC, Traes_6BL_9EF185F051, Traes_4AL_7B0885A64, Traes_3AS_8D29FEB56, Traes_4BS_B990FCE8E, EPlTAEG00000000352,
Traes_2AL_E5B3B79F7, Traes_1AL_5D3EECC71, Traes_4AL_B98797B11, Traes_4BL_09910AFF8, Traes_1DL_EDF770437, Traes_4DS_EC7A3F2F9, TRAES3BF092700050CFD_g, TRAES3BF009700050CFD_g, Traes_6BL_F0F425CF5, Traes_2DS_79BAC8C75, Traes_4AL_69EEFB3DA, Traes_3AL_03EED6709, Traes_1AS_6A40D6976, TRAES3BF158100020CFD_g, EPlTAEG00000002407, Traes_2BL_5AD9EF31F, Traes_7BS_5F17B1022, Traes_3AS_944D741DB, Traes_1AL_DD8A8BB8B, EPlTAEG00000001829, Traes_4BS_22B82D231, Traes_1AS_E0769FDD0, Traes_2BS_FB3F5E589, Traes_2DS_D10B853E3, EPlTAEG00000001978,
Traes_6BS_CA0E2C9F2, TRAES3BF050900020CFD_g, Traes_1BL_C26C09D3C, Traes_1AL_5D6F2EDEF, Traes_1DS_9C041C718, EPlTAEG00000006324, Traes_4AL_96105BEBB, Traes_2DS_28E23A3D3, Traes_6DL_788E0C8CE, Traes_1BL_80A1C84CE, Traes_3AL_0FFDB21D6, Traes_2DL_343FA6101, Traes_4DL_FE62796BF, Traes_7AL_DA0239FF0, Traes_6BS_2024F2536, Traes_5AL_C7C3BD623, Traes_4BS_0EFF3C2EA, TRAES3BF108700060CFD_g, Traes_5BL_D70B77649, Traes_3AL_CEB3C39C0, Traes_7BL_32DED5841, Traes_6AL_0F750BED5, Traes_5AS_CED16EE7A1, Traes_5DL_C5D9E96D4, TRAES3BF045000010CFD_g,
Traes_3B_BC21A4509, Traes_5BL_E1212466B, Traes_7BS_EEB5C1898, Traes_2AS_EEADD06D6, Traes_2DL_0307970FA, Traes_5BL_D2D4B3460, Traes_7DS_487069DA3, Traes_5DS_EF5C63394, Traes_1DS_852A49732, Traes_6DS_DDBD7E4E1, TRAES3BF015600020CFD_g, Traes_2AL_8A7050D28, Traes_4AS_5C36E4DE1, TRAES3BF089000230CFD_g, Traes_3B_250DAB3C0, Traes_1DL_46428511F, EPlTAEG00000004516, TRAES3BF114300100CFD_g, Traes_2BL_AC94170AA, Traes_6AL_8BF77066D, Traes_1DL_8CB0171CA, Traes_7BL_473E3DC8A, Traes_4DL_DBFA80979, Traes_3AS_BFA5B1444, EPlTAEG00000010053,
Traes_3B_636D755BB, TRAES3BF075800100CFD_g, Traes_1AS_1104A122D, Traes_2DL_060519447, Traes_1AS_84F5E9C0E, Traes_7AS_A6C4F79C3, Traes_3DS_C79584E41, Traes_1DL_6ABDC1768, Traes_6AL_5BFB40DEE, Traes_7DS_F30BDE73D, Traes_2DS_AD74205D8, TRAES3BF083200010CFD_g, Traes_4BS_A53FF3236, Traes_3B_D7DAED2C7, TRAES3BF039400010CFD_g, Traes_6AS_0A9CA34EB, Traes_2AL_C7F9A77A5, Traes_2BL_739A3AD20, Traes_1AS_4F03F69AA, Traes_3AL_A0A0E7028, Traes_4AL_5D644DE5A, EPlTAEG00000001644, Traes_5BL_5DA361176, Traes_2AL_A45F6AEBE, Traes_3AL_5C3B8D213,
EPlTAEG00000004808, Traes_3AL_C266EE79C, Traes_3B_990298FF5, Traes_1BS_CED16EE7A1, Traes_4AL_45F47E4EF, Traes_5DL_DB93C2CFF, EPlTAEG00000008583, EPlTAEG00000009301, Traes_2DS_64BD8DBC0, Traes_5AL_CED16EE7A, TRAES3BF076000010CFD_g, Traes_4AL_1AA2E495B, EPlTAEG00000009623, Traes_3AS_8308CA702, TRAES3BF076900020CFD_g, Traes_1DS_CA7098EDC, Traes_6DS_18307F490, Traes_1DL_3F0E728E0, Traes_3AL_FCC3EDB48, Traes_5BL_B083A1243, Traes_7BL_0D56AD95C, Traes_7AS_78FEAE00C, TRAES3BF003800040CFD_g, Traes_2AL_B01AE830F, Traes_5AS_7158B51F3,
Traes_3B_1B1E1E2B1, Traes_4BL_9DAE36A58, Traes_7DL_2F8330C38, Traes_5DL_9B1786E55, Traes_5DL_354B64946, Traes_2AL_1D7D3D0DE, Traes_5BL_A2207D6D4, Traes_4BL_03B8EA3BF, TRAES3BF028200070CFD_g, Traes_7AS_518C8E30A, Traes_4DL_3BA6D553A, Traes_1BL_5355F8FF91, Traes_1BL_4DDADF8E8, Traes_3B_78F5B1B09, TRAES3BF099800040CFD_NCG, Traes_2BS_5D9CD75EE, Traes_4DS_2E8B34906, Traes_3AS_CED16EE7A, Traes_3AL_0AE6F0BD1, TRAES3BF091600120CFD_g, Traes_2DL_C24C77B7E, Traes_7DS_4E6E48F27, EPlTAEG00000010160, Traes_2AL_520618712, Traes_2DS_E695A9776,
Traes_4DL_8150ABA14, Traes_3AS_8D9EB0A86, Traes_4BS_3EC632081, Traes_4DL_DFCF4A15A, Traes_4DL_153017FFA, Traes_4BL_D0EEFC502, Traes_6DL_FECA3FE13, Traes_2BS_100D64F8D, Traes_4AL_B3963A0E7, Traes_1DS_37B2DE731, Traes_5DL_14CF0CB7B, EPlTAEG00000005323, Traes_6DL_E5C93660D, TRAES3BF109100010CFD_g, Traes_7DL_6D3662D48, Traes_4AL_FF377A215, Traes_2AL_3A4A996D8, Traes_3AL_0D611A4EF, Traes_2DL_4EF02A6E3, Traes_4BL_3BBD6D752, Traes_3B_8B7016D2A1, Traes_2BL_17BBD9B5C, TRAES3BF169800010CFD_g, Traes_4DS_AA1F41581, Traes_5AL_C9159E011,
Traes_1DL_1607C6D77, Traes_5DL_6F9217876, Traes_6DL_647D4C6AE, Traes_7BS_108EC7F0D, TRAES3BF051200060CFD_g, Traes_3AS_5A0EB37C5, Traes_6BS_FA68506CF, Traes_5AL_83E515188, Traes_7DL_A7645D9D7, TRAES3BF051200010CFD_g, Traes_3B_AC9228909, Traes_1DS_F2A3DA31D, Traes_6DL_1426A4815, Traes_4AS_4EFBA88E4, EPlTAEG00000008742, Traes_1DL_B1B8ADCC3, Traes_6BL_B85DB5231, TRAES3BF089300040CFD_g, Traes_6BL_9145A9A11, Traes_5BL_A849245D2, Traes_5DL_F62190F0A1, Traes_2AL_1DC03057C, EPlTAEG00000004293, Traes_5DL_5E3329221, Traes_7BL_C34023629,
Traes_7DL_F9C6F0137, Traes_4BL_F1BECD544, TRAES3BF020100150CFD_g, Traes_6BL_D26547564, Traes_7AL_CED16EE7A1, Traes_2BL_D387418E6, Traes_7AS_F5102FC6C, TRAES3BF022100020CFD_g, Traes_7DL_F7D784F1F, Traes_3DL_6DF7CE058, Traes_4BL_CE91DFE45, Traes_3DS_F18F3A1A1, EPlTAEG00000001730, Traes_6DL_368A61C3A, Traes_5AL_703E8B839, Traes_2BS_458576573, Traes_2BL_7A01C0963, Traes_2DL_59588BD68, EPlTAEG00000005270, Traes_7BS_AA8503E1D, Traes_7BL_D8DCE21E5, Traes_3B_0A27A32B2, Traes_2BL_97D6C34C1, TRAES3BF127900030CFD_g, Traes_3B_6AEC6490A,
EPlTAEG00000007446, Traes_6DS_DBAD2D828, EPlTAEG00000002384, EPlTAEG00000001849, TRAES3BF093200160CFD_g, Traes_5AL_6CBEA6C79, Traes_4DL_991239177, Traes_2DL_CF1491615, Traes_4BL_0E0F2835C, TRAES3BF052700370CFD_g, Traes_6BL_08F77FAA5, TRAES3BF024100020CFD_g, TRAES3BF064000020CFD_g, Traes_1BL_A00341CE6, Traes_5DL_029F13A75, Traes_2AS_DC5AE3FC9, Traes_7DS_A0654E722, Traes_4DS_276818E4F, Traes_2DS_3674D04D1, Traes_4AS_80A9FCCF4, TRAES3BF042900020CFD_g, Traes_5BL_540D1A2C7, Traes_1DS_8E3528A56, Traes_6AL_2A7DFCD46, Traes_4AL_747A18E53,
Traes_6AL_D6BA531C11, TRAES3BF086500040CFD_g, Traes_6AL_86BABC721, Traes_3AL_5B3AC8874, Traes_6DL_3E3F2C42E, Traes_4DL_5F7339A1F, Traes_5BL_0FB82E7C8, EPlTAEG00000003053, Traes_5BL_28BF0C835, Traes_5DL_EA74A6BF3, Traes_5AS_127D58E71, Traes_1AL_51E6DEAC8, EPlTAEG00000003200, Traes_7AS_EDFB9AC0D, Traes_1BS_6C40DD844, Traes_2DL_241A3366C, Traes_5BS_2DBA9E459, Traes_2DL_AD26834B6, TRAES3BF043700020CFD_g, Traes_5DS_F4C2842101, Traes_5BL_DE1F15859, EPlTAEG00000008717, Traes_7DL_FC4CCE028, Traes_7DL_E615DADBC, Traes_2DL_EE27C8409

Regulon: TRAES3BF091700010CFD_g targets
